MapMan bin: Carbohydrate metabolism > plastidial glycolysis > ATP-dependent phosphofructokinase
Species: Durio zibethinus
Database: MapMan bin assignment (PLAZA 5.0)
Identifier: 3.12.1
Parent bin: Carbohydrate metabolism > plastidial glycolysis

Genes assigned to this bin (2):
- Duzib147G1393
- Duzib264G0398
